# RNA processing > RNA surveillance > mRNA deadenylation-dependent decay > XRN4-exoribonuclease cofactor (LARP1)

Organism: Gossypium hirsutum
Source: MapMan bin assignment (PLAZA 5.0)

Genes assigned to this bin (4):
Gohir.A03G034600, Gohir.A05G101900, Gohir.D03G133700, Gohir.D05G101600

Identifier: 16.4.2.4
Parent bin: RNA processing > RNA surveillance > mRNA deadenylation-dependent decay
